A KEGG organism pathway
Organism: Babylonia areolata (ivory shell) (Eukaryotes > Animals > other Protostomes > Mollusks)
Derived from the reference map by orthology, which does not show that the pathway is active here.
Only part of this genome's gene assignments is listed here.

## Reaction sequence 1
1. GTP => (8S)-3',8-Cyclo-7,8-dihydroguanosine 5'-triphosphate. GTP + S-Adenosyl-L-methionine + Reduced acceptor <=> (8S)-3',8-Cyclo-7,8-dihydroguanosine 5'-triphosphate + 5'-Deoxyadenosine + L-Methionine + Acceptor (R09394, EC 4.1.99.22). Catalysed by GTP 3',8-cyclase / cyclic pyranopterin monophosphate synthase: 143295901.
2. (8S)-3',8-Cyclo-7,8-dihydroguanosine 5'-triphosphate => Precursor Z. (8S)-3',8-Cyclo-7,8-dihydroguanosine 5'-triphosphate + H2O <=> Precursor Z + Diphosphate (R11372, EC 4.6.1.17). Catalysed by GTP 3',8-cyclase / cyclic pyranopterin monophosphate synthase: 143295901.
3. Precursor Z => Molybdopterin. Precursor Z + 2 Thiocarboxy-[sulfur-carrier protein] <=> Molybdopterin + 2 Sulfur-carrier protein (R09395, EC 2.8.1.12). Catalysed by molybdopterin synthase catalytic subunit: 143297258.
4. Molybdopterin => Adenylated molybdopterin. ATP + Molybdopterin <=> Diphosphate + Adenylated molybdopterin (R09726, EC 2.7.7.75). Catalysed by gephyrin: 143281543.
5. Adenylated molybdopterin => Molybdoenzyme molybdenum cofactor. Adenylated molybdopterin + Molybdate <=> Molybdoenzyme molybdenum cofactor + AMP + H2O (R09735, EC 2.10.1.1). Catalysed by gephyrin: 143281543.

## Further reactions
  7,8-Dihydroneopterin 3'-triphosphate => 7,8-Dihydroneopterin. 7,8-Dihydroneopterin 3'-triphosphate + 3 H2O <=> 7,8-Dihydroneopterin + 3 Orthophosphate (R04620, EC 3.1.3.1). Catalysed by alkaline phosphatase: 143298502.
  Dihydropteroate => Dihydrofolate. ATP + Dihydropteroate + L-Glutamate <=> ADP + Orthophosphate + Dihydrofolate (R02237, EC 6.3.2.17). Catalysed by folylpolyglutamate synthase: 143276187.
  7,8-Dihydroneopterin 3'-triphosphate => 6-Carboxy-5,6,7,8-tetrahydropterin. 7,8-Dihydroneopterin 3'-triphosphate + H2O <=> 6-Carboxy-5,6,7,8-tetrahydropterin + Acetaldehyde + Triphosphate (R09959, EC 4.1.2.50). Catalysed by 6-pyruvoyltetrahydropterin/6-carboxytetrahydropterin synthase: 143296978.
  7,8-Dihydroneopterin 3'-triphosphate => 6-Pyruvoyltetrahydropterin. 7,8-Dihydroneopterin 3'-triphosphate <=> 6-Pyruvoyltetrahydropterin + Triphosphate (R04286, EC 4.2.3.12). Catalysed by 6-pyruvoyltetrahydropterin/6-carboxytetrahydropterin synthase: 143296978.
  Tetrahydrofolate <=> THF-L-glutamate. ATP + Tetrahydrofolate + L-Glutamate <=> ADP + Orthophosphate + THF-L-glutamate (R00942, EC 6.3.2.17). Catalysed by folylpolyglutamate synthase: 143276187.
  6-Pyruvoyltetrahydropterin => 6-Lactoyl-5,6,7,8-tetrahydropterin. 6-Lactoyl-5,6,7,8-tetrahydropterin + NADP+ <=> 6-Pyruvoyltetrahydropterin + NADPH + H+ (R04285, EC 1.1.1.184). Catalysed by carbonyl reductase 1: 143277301.
  Tetrahydrobiopterin => 4a-Hydroxytetrahydrobiopterin. L-Phenylalanine + Tetrahydrobiopterin + Oxygen <=> L-Tyrosine + 4a-Hydroxytetrahydrobiopterin (R07211, EC 1.14.16.1). Catalysed by phenylalanine-4-hydroxylase: 143282747.
  Tetrahydrobiopterin => 4a-Hydroxytetrahydrobiopterin. L-Tyrosine + Tetrahydrobiopterin + Oxygen <=> 3,4-Dihydroxy-L-phenylalanine + 4a-Hydroxytetrahydrobiopterin (R07212, EC 1.14.16.2). Catalysed by tyrosine 3-monooxygenase: 143297883.
  Tetrahydrobiopterin => 4a-Hydroxytetrahydrobiopterin. L-Tryptophan + Tetrahydrobiopterin + Oxygen <=> 5-Hydroxy-L-tryptophan + 4a-Hydroxytetrahydrobiopterin (R07213, EC 1.14.16.4). Catalysed by tryptophan 5-monooxygenase: 143298048.
  Sepiapterin => 7,8-Dihydrobiopterin. 7,8-Dihydrobiopterin + NADP+ <=> Sepiapterin + NADPH + H+ (R02975, EC 1.1.1.184). Catalysed by carbonyl reductase 1: 143277301.
  Molybdoenzyme molybdenum cofactor => Thio-molybdenum cofactor. Molybdoenzyme molybdenum cofactor + L-Cysteine + Reduced acceptor + H+ <=> Thio-molybdenum cofactor + L-Alanine + H2O + Acceptor (R11583, EC 2.8.1.9). Catalysed by molybdenum cofactor sulfurtransferase: 143290543.
  THF-polyglutamate <=> THF-polyglutamate. ATP + THF-polyglutamate(n) + L-Glutamate <=> ADP + Orthophosphate + THF-polyglutamate(n+1) (R04241, EC 6.3.2.17). Catalysed by folylpolyglutamate synthase: 143276187.
  THF-polyglutamate => Tetrahydrofolate. THF-polyglutamate + (n-1) H2O <=> Tetrahydrofolate + (n-1) L-Glutamate (R04242, EC 3.4.19.9). Catalysed by gamma-glutamyl hydrolase: 143281726.

Name of this pathway: Folate biosynthesis - Babylonia areolata (ivory shell)
KEGG pathway barl00790
Class: Metabolism > Metabolism of cofactors and vitamins

## Modules complete in this genome
  Tetrahydrobiopterin biosynthesis, GTP => BH4 (M00842)
  Molybdenum cofactor biosynthesis, GTP => molybdenum cofactor (M00880)
